A KEGG organism pathway
Organism: Anser cygnoides (swan goose) (Eukaryotes > Animals > Birds > Anseriformes)
Derived from the reference map by orthology, which does not show that the pathway is active here.

[Interactions and regulation (reference wiring, genes placed by orthology)]
  Erastin inhibits SLC7A11/106031011 [SLC7A11].
  Sorafenib (USAN/INN) inhibits SLC7A11/106031011 [SLC7A11].
  L-Glutamate inhibits SLC7A11/106031011 [SLC7A11].
  Sulfasalazine (USP/INN) inhibits SLC7A11/106031011 [SLC7A11].
  RSL3 inhibits GPX4.
  Fe3+ binds TF.
  TF binds TFRC.
  TFRC binds TF.
  VDAC2/VDAC3 indirectly activates Hydroxyl radical/Hydrogen peroxide.
  CYBB indirectly activates Hydroxyl radical/Hydrogen peroxide.
  Fe3+ binds FTH1.
  NCOA4 binds FTH1.

[Genes]
  HMOX1 (106035937): heme oxygenase 1 [K00510; EC 1.14.14.18]
  FTH1 (106033819): ferritin heavy chain [K00522; EC 1.16.3.1]
  SAT1 (106037790): diamine acetyltransferase 1 [K00657; EC 2.3.1.57]
  ACSL5 (106031888): long-chain-fatty-acid--CoA ligase 5 [K01897; EC 6.2.1.3]
  ACSL6 (106032757): long-chain-fatty-acid--CoA ligase 6 [K01897; EC 6.2.1.3]
  ACSL1 (106035209): long-chain-fatty-acid--CoA ligase 1 [K01897; EC 6.2.1.3]
  ACSL3 (106036242): fatty acid CoA ligase Acsl3 [K01897; EC 6.2.1.3]
  ACSL4 (106038526): long-chain-fatty-acid--CoA ligase 4 isoform X1 [K01897; EC 6.2.1.3]
  GPX4 (136787006): phospholipid hydroperoxide glutathione peroxidase GPX4 [K05361; EC 1.11.1.12]
  PRNP (106047656): major prion protein homolog [K05634]
  TFRC (106044826): transferrin receptor protein 1 [K06503]
  ATG7 (106040058): ubiquitin-like modifier-activating enzyme ATG7 isoform X2 [K08337]
  ATG5 (106032616): autophagy-related protein 5 [K08339]
  NCOA4 (106032056): nuclear receptor coactivator 4 [K09289]
  STEAP3 (106039364): metalloreductase STEAP3 [K10142; EC 1.16.1.-]
  MAP1LC3A (106045437): microtubule-associated protein 1 light chain [K10435]
  MAP1LC3B (106046517): microtubule-associated protein 1 light chain [K10435]
  MAP1LC3C (106048126): microtubule-associated protein 1 light chain [K10435]
  125181111: microtubule-associated protein 1 light chain [K10435]
  GCLC (106030429): glutamate--cysteine ligase catalytic subunit isoform X2 [K11204; EC 6.3.2.2]
  GCLM (106039445): glutamate---cysteine ligase regulatory subunit [K11205]
  LPCAT3 (106047840): lysophospholipid acyltransferase 5 [K13515; EC 2.3.1.23, 2.3.1.-]
  CP (106047684): ceruloplasmin [K13624; EC 1.16.3.1]
  106031011: solute carrier family 7 (L-type amino acid transporter), member 11 [K13869]
  SLC7A11 (106040978): solute carrier family 7 (L-type amino acid transporter), member 11 [K13869]
  SLC40A1 (106034482): solute carrier family 40 (iron-regulated transporter), member 1 [K14685]
  SLC39A8 (106045307): solute carrier family 39 (zinc transporter), member 8 [K14714]
  SLC39A14 (106049201): solute carrier family 39 (zinc transporter), member 14 [K14720]
  TF (106039289): transferrin [K14736]
  VDAC2 (106032935): voltage-dependent anion channel protein 2 [K15040]
  VDAC3 (106044401): voltage-dependent anion channel protein 3 [K15041]
  SLC11A2 (106048713): natural resistance-associated macrophage protein 2 [K21398]
  CYBB (106042157): NADPH oxidase 2 [K21421; EC 1.-.-.-]
  GSS (106047746): glutathione synthetase [K21456; EC 6.3.2.3]

This pathway is Ferroptosis - Anser cygnoides (swan goose).
KEGG pathway acyg04216
Class: Cellular Processes > Cell growth and death
